IMP biosynthesis via de novo pathway in Lysinibacillus macroides

Class: Purine metabolism. Proteins placed by automatic annotation (unreviewed entries).

Sub-pathway: IMP from 5-formamido-1-(5-phospho-D-ribosyl)imidazole-4-carboxamide
Step 1 of 1: IMP cyclohydrolase (EC 3.5.4.10); phosphoribosylaminoimidazolecarboxamide formyltransferase (EC 2.1.2.3). Genes: purH (ADM90_12795, A0A0M9DIV2)
  IMP + H2O = 5-formamido-1-(5-phospho-D-ribosyl)imidazole-4-carboxamide [RHEA:18445]
  (6R)-10-formyltetrahydrofolate + 5-amino-1-(5-phospho-beta-D-ribosyl)imidazole-4-carboxamide = 5-formamido-1-(5-phospho-D-ribosyl)imidazole-4-carboxamide + (6S)-5,6,7,8-tetrahydrofolate [RHEA:22192]

Sub-pathway: N(1)-(5-phospho-D-ribosyl)glycinamide from 5-phospho-alpha-D-ribose 1-diphosphate
Step 1 of 2: amidophosphoribosyltransferase (EC 2.4.2.14). Genes: purF (ADM90_12780, A0A0M9DJN4)
  5-phospho-beta-D-ribosylamine + L-glutamate + diphosphate = 5-phospho-alpha-D-ribose 1-diphosphate + L-glutamine + H2O [RHEA:14905]
Step 2 of 2: phosphoribosylamine--glycine ligase (EC 6.3.4.13). Genes: purD (ADM90_12800, A0A0M9DJP9)
  5-phospho-beta-D-ribosylamine + glycine + ATP = N(1)-(5-phospho-beta-D-ribosyl)glycinamide + ADP + phosphate + H(+) [RHEA:17453]

Sub-pathway: N(2)-formyl-N(1)-(5-phospho-D-ribosyl)glycinamide from N(1)-(5-phospho-D-ribosyl)glycinamide (10-formyl THF route)
Step 1 of 1: phosphoribosylglycinamide formyltransferase 1 (EC 2.1.2.2). Genes: purN (ADM90_12790, A0A0M9DHW8)
  N(1)-(5-phospho-beta-D-ribosyl)glycinamide + (6R)-10-formyltetrahydrofolate = N(2)-formyl-N(1)-(5-phospho-beta-D-ribosyl)glycinamide + (6S)-5,6,7,8-tetrahydrofolate + H(+) [RHEA:15053]

Sub-pathway: 5-amino-1-(5-phospho-D-ribosyl)imidazole from N(2)-formyl-N(1)-(5-phospho-D-ribosyl)glycinamide
Step 1 of 2: phosphoribosylformylglycinamidine synthase (EC 6.3.5.3). Genes: purS (ADM90_12765, A0A0M9DJB4), purL (ADM90_12775, A0A0N0UWQ6)
  N(2)-formyl-N(1)-(5-phospho-beta-D-ribosyl)glycinamide + L-glutamine + ATP + H2O = 2-formamido-N(1)-(5-O-phospho-beta-D-ribosyl)acetamidine + L-glutamate + ADP + phosphate + H(+) [RHEA:17129]
Step 1 of 2: phosphoribosylformylglycinamidine synthase (EC 6.3.5.3); glutaminase (EC 3.5.1.2). Genes: purQ (ADM90_12770, A0A0N1J060)
  N(2)-formyl-N(1)-(5-phospho-beta-D-ribosyl)glycinamide + L-glutamine + ATP + H2O = 2-formamido-N(1)-(5-O-phospho-beta-D-ribosyl)acetamidine + L-glutamate + ADP + phosphate + H(+) [RHEA:17129]
  L-glutamine + H2O = L-glutamate + NH4(+) [RHEA:15889]
Step 2 of 2: phosphoribosylformylglycinamidine cyclo-ligase (EC 6.3.3.1). Genes: purM (ADM90_12785, A0A0N0CVS0)
  2-formamido-N(1)-(5-O-phospho-beta-D-ribosyl)acetamidine + ATP = 5-amino-1-(5-phospho-beta-D-ribosyl)imidazole + ADP + phosphate + H(+) [RHEA:23032]

Sub-pathway: 5-amino-1-(5-phospho-D-ribosyl)imidazole-4-carboxylate from 5-amino-1-(5-phospho-D-ribosyl)imidazole (N5-CAIR route)
Step 1 of 2: 5-(carboxyamino)imidazole ribonucleotide synthase (EC 6.3.4.18). Genes: purK (ADM90_12750, A0A0M9DJP3)
  5-amino-1-(5-phospho-beta-D-ribosyl)imidazole + hydrogencarbonate + ATP = 5-carboxyamino-1-(5-phospho-D-ribosyl)imidazole + ADP + phosphate + 2 H(+) [RHEA:19317]
Step 2 of 2: 5-(carboxyamino)imidazole ribonucleotide mutase (EC 5.4.99.18). Genes: purE (ADM90_12745, A0A0M9DIU6)
  5-carboxyamino-1-(5-phospho-D-ribosyl)imidazole + H(+) = 5-amino-1-(5-phospho-D-ribosyl)imidazole-4-carboxylate [RHEA:13193]

Sub-pathway: 5-amino-1-(5-phospho-D-ribosyl)imidazole-4-carboxamide from 5-amino-1-(5-phospho-D-ribosyl)imidazole-4-carboxylate
Step 1 of 2: phosphoribosylaminoimidazolesuccinocarboxamide synthase (EC 6.3.2.6). Genes: ADM90_16565 (A0A0M9DHM8), purC (ADM90_12760, A0A0M9DK23)
  5-amino-1-(5-phospho-D-ribosyl)imidazole-4-carboxylate + L-aspartate + ATP = (2S)-2-[5-amino-1-(5-phospho-beta-D-ribosyl)imidazole-4-carboxamido]succinate + ADP + phosphate + 2 H(+) [RHEA:22628]
Step 2 of 2: adenylosuccinate lyase (EC 4.3.2.2). Genes: ADM90_12755 (A0A0N0CVI2)
  (2S)-2-[5-amino-1-(5-phospho-beta-D-ribosyl)imidazole-4-carboxamido]succinate = 5-amino-1-(5-phospho-beta-D-ribosyl)imidazole-4-carboxamide + fumarate [RHEA:23920]
  N(6)-(1,2-dicarboxyethyl)-AMP = fumarate + AMP [RHEA:16853]

Not placed at a step:
Other members. Genes: ADM90_18190 (A0A0M9DGN4)
